Organism: Streptomyces vietnamensis. Proteins placed by automatic annotation (unreviewed entries).

Sub-pathway: isopentenyl diphosphate from 1-deoxy-D-xylulose 5-phosphate
Step 1 of 6: 1-deoxy-D-xylulose-5-phosphate reductoisomerase (EC 1.1.1.267). Genes: dxr (SVTN_27485, A0A0B5I082)
  2-C-methyl-D-erythritol 4-phosphate + NADP(+) = 1-deoxy-D-xylulose 5-phosphate + NADPH + H(+) [RHEA:13717]
Step 2 of 6: 2-C-methyl-D-erythritol 4-phosphate cytidylyltransferase (EC 2.7.7.60). Genes: ispD (SVTN_20720, A0A0B5HWT7)
  2-C-methyl-D-erythritol 4-phosphate + CTP + H(+) = 4-CDP-2-C-methyl-D-erythritol + diphosphate [RHEA:13429]
Step 3 of 6: 4-(cytidine 5'-diphospho)-2-C-methyl-D-erythritol kinase (EC 2.7.1.148). Genes: ispE (SVTN_15575, A0A0B5IJG5)
  4-CDP-2-C-methyl-D-erythritol + ATP = 4-CDP-2-C-methyl-D-erythritol 2-phosphate + ADP + H(+) [RHEA:18437]
Step 4 of 6: 2-C-methyl-D-erythritol 2,4-cyclodiphosphate synthase (EC 4.6.1.12). Genes: ispF (SVTN_20725, A0A0B5I1F4)
  4-CDP-2-C-methyl-D-erythritol 2-phosphate = 2-C-methyl-D-erythritol 2,4-cyclic diphosphate + CMP [RHEA:23864]
Step 5 of 6: (E)-4-hydroxy-3-methylbut-2-enyl-diphosphate synthase (flavodoxin) (EC 1.17.7.3). Genes: ispG (SVTN_27495, A0A0B5IAV5)
  (2E)-4-hydroxy-3-methylbut-2-enyl diphosphate + oxidized [flavodoxin] + H2O + 2 H(+) = 2-C-methyl-D-erythritol 2,4-cyclic diphosphate + reduced [flavodoxin] [RHEA:43604]
Step 6 of 6: 4-hydroxy-3-methylbut-2-enyl diphosphate reductase (EC 1.17.7.4). Genes: ispH (SVTN_24560, A0A0B5IJV5)
  dimethylallyl diphosphate + 2 oxidized [2Fe-2S]-[ferredoxin] + H2O = (2E)-4-hydroxy-3-methylbut-2-enyl diphosphate + 2 reduced [2Fe-2S]-[ferredoxin] + 2 H(+) [RHEA:24825]
  isopentenyl diphosphate + 2 oxidized [2Fe-2S]-[ferredoxin] + H2O = (2E)-4-hydroxy-3-methylbut-2-enyl diphosphate + 2 reduced [2Fe-2S]-[ferredoxin] + 2 H(+) [RHEA:24488]

Pathway: isopentenyl diphosphate biosynthesis via DXP pathway (isoprenoid biosynthesis) in Streptomyces vietnamensis.
